Pathway: Tryptophan metabolism - Ammodytes marinus (lesser sand-eel)
KEGG pathway ammm00380
Organism: Ammodytes marinus (lesser sand-eel)
The steps and any description are KEGG's general ones. This genome's genes are matched to them by orthology.
Only part of this genome's gene assignments is listed here.
Class: Metabolism > Amino acid metabolism

Reactions:
- 2-Amino-3-carboxymuconate semialdehyde => 2-Aminomuconate semialdehyde. 2-Amino-3-carboxymuconate semialdehyde <=> 2-Aminomuconate semialdehyde + CO2 (R04323, EC 4.1.1.45). Catalysed by aminocarboxymuconate-semialdehyde decarboxylase: acmsd (307258113).
- 2-Aminomuconate semialdehyde => 2-Aminomuconate. 2-Aminomuconate semialdehyde + NAD+ + H2O <=> 2-Aminomuconate + H+ + NADH (R03889, EC 1.2.1.32). Catalysed by aminomuconate-semialdehyde dehydrogenase: aldh8a1 (307266291).
- 3-Hydroxyanthranilate => Cinnavalininate. 2 3-Hydroxyanthranilate + 4 Oxygen <=> Cinnavalininate + 2 Superoxide + 2 Hydrogen peroxide + 2 H+ (R02670, EC 1.11.1.6). Catalysed by catalase: cat (307250291).
- Indole-3-acetaldehyde => Indole-3-acetate. Indole-3-acetaldehyde + NAD+ + H2O <=> Indole-3-acetate + NADH + H+ (R02678, EC 1.2.1.3). Catalysed by aldehyde dehydrogenase family 9 member A1: LOC307254771 (307254771), aldh9a1b (307255316).
- L-Kynurenine => 4-(2-Aminophenyl)-2,4-dioxobutanoate. L-Kynurenine + 2-Oxoglutarate <=> 4-(2-Aminophenyl)-2,4-dioxobutanoate + L-Glutamate (R01956, EC 2.6.1.7). Catalysed by kynurenine---oxoglutarate transaminase / cysteine-S-conjugate beta-lyase / glutamine---phenylpyruvate transaminase: LOC307254100 (307254100), kyat1 (307264722); kynurenine/2-aminoadipate aminotransferase: aadat (307269582).
- 3-Hydroxy-L-kynurenine => 4-(2-Amino-3-hydroxyphenyl)-2,4-dioxobutanoate. 3-Hydroxy-L-kynurenine + 2-Oxoglutarate <=> 4-(2-Amino-3-hydroxyphenyl)-2,4-dioxobutanoate + L-Glutamate (R04171, EC 2.6.1.7). Catalysed by kynurenine---oxoglutarate transaminase / cysteine-S-conjugate beta-lyase / glutamine---phenylpyruvate transaminase: LOC307254100, kyat1; kynurenine/2-aminoadipate aminotransferase: aadat.
- 2-Oxoadipate => Glutaryl-CoA. 2-Oxoadipate + CoA + NAD+ <=> Glutaryl-CoA + CO2 + NADH + H+ (R01933, EC 1.2.1.-). Catalysed by dihydrolipoyl dehydrogenase: dld (307250756).
- Crotonoyl-CoA => (S)-3-Hydroxybutanoyl-CoA. (S)-3-Hydroxybutanoyl-CoA <=> Crotonoyl-CoA + H2O (R03026, EC 4.2.1.17). Catalysed by enoyl-CoA hydratase: echs1 (307258032); enoyl-CoA hydratase / 3-hydroxyacyl-CoA dehydrogenase / 3,2-trans-enoyl-CoA isomerase: ehhadh (307258483); enoyl-CoA hydratase / long-chain 3-hydroxyacyl-CoA dehydrogenase: hadhab (307262255).
- (S)-3-Hydroxybutanoyl-CoA => Acetoacetyl-CoA. (S)-3-Hydroxybutanoyl-CoA + NAD+ <=> Acetoacetyl-CoA + NADH + H+ (R01975, EC 1.1.1.35). Catalysed by enoyl-CoA hydratase / 3-hydroxyacyl-CoA dehydrogenase / 3,2-trans-enoyl-CoA isomerase: ehhadh.
- 5-Hydroxyindoleacetaldehyde => 5-Hydroxyindoleacetate. 5-Hydroxyindoleacetaldehyde + NAD+ + H2O <=> 5-Hydroxyindoleacetate + H+ + NADH (R04903, EC 1.2.1.3). Catalysed by aldehyde dehydrogenase family 9 member A1: LOC307254771, aldh9a1b.

Modules complete in this genome:
- NAD biosynthesis, tryptophan => quinolinate => NAD (M00912)
